Organism: Rattus norvegicus (translated from human by orthology)
Evidence: text mining, prediction, high-throughput screens or automatic expansion of pathway diagrams; not curated as such by hand

Text-mined or predicted regulation:
- Transcription factors without a cited paper, each regulates transcription of [this gene product]: A0A8I5ZMQ8, A6IHU9, Egr1, Esr1, Ets1, Foxa1, Gata2, Gata3, Hnf4a, Mitf, Prdm14, Spi1, Tal1, Tfap2c [PAZAR, DoRothEA confidence D]; A6IXY6, A6JX14, A6K4S7, A6K7B1, Erg, Meis1, Nr2f6, Prox1, Runx1 [ReMap, DoRothEA confidence D]

Target: Ctdspl
Identifier: M0R4W4